Mismatch repair - Algoriphagus halophilus
KEGG pathway ahap03430
Organism: Algoriphagus halophilus (Prokaryotes > Bacteria > Bacteroidota > Algoriphagus)
Derived from the reference map by orthology, which does not show that the pathway is active here.
Only part of this genome's gene assignments is listed here.
Class: Genetic Information Processing > Replication and repair

DNA mismatch repair (MMR) is a highly conserved biological pathway that plays a key role in maintaining genomic stability. MMR corrects DNA mismatches generated during DNA replication, thereby preventing mutations from becoming permanent in dividing cells. MMR also suppresses homologous recombination and was recently shown to play a role in DNA damage signaling. Defects in MMR are associated with genome-wide instability, predisposition to certain types of cancer including HNPCC, resistance to certain chemotherapeutic agents, and abnormalities in meiosis and sterility in mammalian systems. The Escherichia coli MMR pathway has been extensively studied and is well characterized. In E. coli, the mismatch-activated MutS-MutL-ATP complex licenses MutH to incise the nearest unmethylated GATC sequence. UvrD and an exonuclease generate a gap. This gap is filled by pol III and DNA ligase. The GATC sites are then methylated by Dam. Several human MMR proteins have been identified based on their homology to E. coli MMR proteins. These include human homologs of MutS and MutL. Although E. coli MutS and MutL proteins are homodimers, human MutS and MutL homologs are heterodimers. The role of hemimethylated dGATC sites as a signal for strand discrimination is not conserved from E. coli to human. Human MMR is presumed to be nick-directed in vivo, and is thought to discriminate daughter and template strands using a strand-specific nick.

Genes
dnaN (V8V91_19220): DNA polymerase III subunit beta [K02338; EC 2.7.7.7]
holA (V8V91_00395): DNA polymerase III subunit delta [K02340; EC 2.7.7.7]
V8V91_03100: exonuclease domain-containing protein [K02342; EC 2.7.7.7]
V8V91_13275: 3'-5' exonuclease [K02342; EC 2.7.7.7]
mutS (V8V91_16150): DNA mismatch repair protein MutS [K03555]
xseA (V8V91_23260): exodeoxyribonuclease VII large subunit [K03601; EC 3.1.11.6]
recJ (V8V91_13450): single-stranded-DNA-specific exonuclease [K07462; EC 3.1.-.-]
